One subsystem of KBase model GCF_000153165.2, a genome-scale metabolic model of Maribacter sp. HTCC2170: 4 reactions and 5 genes.
The model file names no subsystems; reactions are grouped by the subsystem or pathway that their identifiers have in BiGG, VMH, KEGG or MetaCyc, so a group may be only a fragment of its pathway.

- 3-Hydroxypropanoyl-CoA ⇌ H2O + Acrylyl-CoA in the cytosol. 3-Hydroxypropionyl-CoA hydro-lyase (EC 4.2.1.116, 4.2.1.17), encoded by FB2170_RS15565 and FB2170_RS06325.
- L-Aspartate + H+ → CO2 + beta-Alanine in the cytosol. L-aspartate 1-carboxy-lyase (beta-alanine-forming) (EC 4.1.1.11, 4.1.1.15), encoded by FB2170_RS08505.
- NADH + 2 H+ + beta-Alanine ⇌ H2O + NAD + 3-Aminopropanal in the cytosol. 3-aminopropanal:NAD+ oxidoreductase (EC 1.2.1.-, 1.2.1.19, 1.2.1.3), encoded by FB2170_RS13315.
- ATP + beta-Alanine + Pantoate → PPi + AMP + 2 H+ + PAN in the cytosol. (R)-Pantoate:beta-alanine ligase (AMP-forming) (EC 6.3.2.1), encoded by FB2170_RS08510.

Genes: FB2170_RS15565, FB2170_RS06325, FB2170_RS08505, FB2170_RS13315, FB2170_RS08510

Subsystem: beta-Alanine metabolism